L-arabinose degradation via L-ribulose in Niallia alba

Class: Carbohydrate degradation. Proteins placed by automatic annotation (unreviewed entries).

Sub-pathway: D-xylulose 5-phosphate from L-arabinose (bacterial route)
Step 1 of 3: L-arabinose isomerase (EC 5.3.1.4). Genes: araA (HHU08_21225, A0A7Y0KBQ6)
  beta-L-arabinopyranose = L-ribulose [RHEA:14821]
